Organism: Lotus japonicus
Source: MapMan bin assignment (PLAZA 5.0)

Genes assigned to this bin (3):
- Lj1g0016957
- Lj6g0013688
- LjContig00564g0012359

MapMan bin: Cytoskeleton organisation > microfilament network > actin organisation > regulator protein (SCAB)
Identifier: 20.2.3.1
Parent bin: Cytoskeleton organisation > microfilament network > actin organisation
